shisonin biosynthesis

Organism: Zea mays CML333
Source: MaizeGDB_E2P2_CML333 E2P2 pathway table (computationally predicted pathway/genome database)

Steps:
1. (E)-4-coumaroyl-CoA + cyanidin-3-O-β-D-glucoside => cyanidin 3-(p-coumaroyl)-glucoside + coenzyme A (EC 2.3.1.215; RXN-8204)
   enzyme: anthocyanidin 3-O-glucoside 6''-O-acyltransferase, encoded by Zm00026ab273730
2. UDP-α-D-glucose + cyanidin 3-(p-coumaroyl)-glucoside => shisonin + UDP (EC 2.4.1; RXN-8205)
   no enzyme is linked to this step in the database
3. cyanidin-3-O-β-D-glucoside + UDP-α-D-glucose => cyanidin 3,5-di-O-β-D-glucoside + UDP (EC 2.4.1.298; RXN-8169)
   enzyme: anthocyanidin 3-O-glucoside 5-O-glucosyltransferase, encoded by Zm00026ab198560, Zm00026ab198570, Zm00026ab388350
4. (E)-4-coumaroyl-CoA + cyanidin 3,5-di-O-β-D-glucoside => shisonin + coenzyme A (EC 2.3.1; RXN-8170)
   no enzyme is linked to this step in the database
5. shisonin + malonyl-CoA => malonylshisonin + coenzyme A (EC 2.3.1.172; RXN-8171)
   no enzyme is linked to this step in the database
   follows step 2

Genes (4): Zm00026ab273730, Zm00026ab198560, Zm00026ab198570, Zm00026ab388350

Identifier: PWY-5284
Pathway class: Anthocyanin Biosynthesis
Expected taxonomic range: Magnoliopsida
Expected taxonomic range: Magnoliopsida
References: PMID 10066805, 11130659, 11809447, 12590125, 10845463, 12578391

Summary (from the reference record of this pathway):
General background: Acetylated anthocyanins have been identified in a wide variety of flowering plants contributing to the coloration of flowers [PMID 10066805] [PMID 10845463], UV protection and defense [PMID 11130659]. It has been found that anthocyanins exposed to UV irradiation are quite stable in neutral aqueous solutions supporting their biological role in blooming tissues under solar radiation. However, a change in pH or a decreasing number of molecular associations (e.g. acylation) causes the isomerization of the usually predominant E-isomers into their Z-configured counterparts which may affect their further conversion in the pathway. The color-stabilizing effect of acetylated anthocyanins has been investigated with regard to their possible usage as food colorants. Moreover, in dye-sensitized solar cells shisonin has been used as a coating pigment that contributes to light energy harvesting. Shisonin (this pathway), a mono-malonylated anthocyanin, has been found in high amounts in Labiatae. Together with the bi-malonylated anthocyanin salvianin (salvianin biosynthesis) shisonin constitutes a major flower pigment in that genus [PMID 11809447]. Both anthocyanins occur predominantly in different species, i.e. shisonin in Perilla [PMID 12590125] and salvianin in Salvia and share key enzymatic steps of their respective biosyntheses comprising glucosylation and aromatic and aliphatic acylation. About the pathway: Cyanidin 3-O-β-D-glucoside represents the starting compound that is 5-O-glucosylated [PMID 10066805] to yield cyanidin-3,5-diglucoside. The formation of shisonin, the precursor for the aliphatic acylation with malonyl-CoA to form malonylshisonin is carried out via 3-aromatic acylation with p-coumaric acid [PMID 10845463]. The exact biosynthetic route towards shisonin is still a matter of debate and the succession of 5-O-glucosylation and 3-O-acylation remains to be demonstrated. However, it has been experimentally verified that the involved enzymes, i.e. anthocyanin 5-O-glucosidase and anthocyanidin 3-aromatic acyltransferase, accept the various intermediates in both branches [PMID 10066805] Both enzymes, the 3-aromatic acyltransferase and the anthocyanin-5-O-glucoside-6'''-O-malonyltransferase [PMID 12578391] that produces malonylshisonin express high affinities towards both pelargonidin (salvianin biosynthesis) and cyanidin (shisonin biosynthesis) derived anthocyanidin intermediates forming the corresponding aromatic and aliphatic acylated compounds. Interestingly, metabolic profiling of two chemo-varietal forms of Perilla, a green and a red form, revealed that only the red form accumulates malonylshisonin. The occurrence of other primary and secondary metabolites had not been influenced indicating that specific genes encoding anthocyanin biosynthesis and regulatory proteins such as Myb and bHLH transcribtion factors account for the difference in anthocyanin production between those two anthocyanin-chemotypes of Perilla [PMID 12590125].
